Streptomycin biosynthesis - Basilea psittacipulmonis
KEGG pathway bpsi00521
Organism: Basilea psittacipulmonis (Prokaryotes > Bacteria > Betaproteobacteria > Basilea)
The steps and any description are KEGG's general ones. This genome's genes are matched to them by orthology.
Class: Metabolism > Biosynthesis of other secondary metabolites

Streptomycin is an aminocyclitol-aminoglycoside antibiotic produced by Streptomyces griseus. Streptomycin consists of aminocyclitol (streptidine), 6-deoxyhexose (streptose), and N-methyl-L-glucosamine moieties, which are formed by independent biosynthetic pathways. All of the moieties are derived from D-glucose. The streptidine moiety is synthesized via myo-inositol, which is then oxidized at C-1 and transaminated to give scyllo-inosamine. After phosphorylation, the compound is transamidinated by arginine. The same procedure is repeated at the C-3 position. The streptose moiety is made from D-glucose via a dTDP-glucose pathway. The exact biosynthetic route for the N-methyl-L-glucosamine moiety is unknown, though the biosynthetic gene cluster have been proposed.

Reactions
  dTDP-4-oxo-6-deoxy-D-glucose <=> dTDP-4-dehydro-beta-L-rhamnose (R06514, EC 5.1.3.13). Catalysed by dTDP-4-dehydrorhamnose 3,5-epimerase: IX83_00970.
  dTDP-4-dehydro-beta-L-rhamnose => dTDP-L-rhamnose. dTDP-L-rhamnose + NADP+ <=> dTDP-4-dehydro-beta-L-rhamnose + NADPH + H+ (R02777, EC 1.1.1.133). Catalysed by dTDP-4-dehydrorhamnose reductase: IX83_04685.
  D-Glucose 1-phosphate <=> D-Glucose 6-phosphate (R08639, EC 5.4.2.2). Catalysed by phosphomannomutase / phosphoglucomutase: IX83_03345.
  1D-myo-Inositol 3-phosphate => myo-Inositol. 1D-myo-Inositol 3-phosphate + H2O <=> myo-Inositol + Orthophosphate (R01187, EC 3.1.3.25). Catalysed by myo-inositol-1(or 4)-monophosphatase: IX83_02740, IX83_05610.
